Phenylalanine, tyrosine and tryptophan biosynthesis in Jutongia hominis
Subsystem of 2763664.3 (emmamglass/ProbioticsAndWomensHealth), a genome-scale metabolic model of Jutongia hominis. It holds 14 reactions and 19 genes.
The model file names no subsystems; reactions are grouped by the subsystem or pathway that their identifiers have in BiGG, VMH, KEGG or MetaCyc, so a group may be only a fragment of its pathway.
The model names genes by KEGG entries, such as anr:Ana3638_17875. These are probably homologs, not this organism's own genes.

1. Dahpsyn-Rxn.N, EC 2.5.1.54, 4.1.2.15
   D-Erythrose4-phosphate + H2O + Phosphoenolpyruvate => DAHP + Phosphate  (cytosol)
   Genes: anr:Ana3638_17875

2. 3-Dehydroquinate-Synthase-Rxn.D, EC 4.2.3.4
   DAHP => 5-Dehydroquinate + Phosphate  (cytosol)
   Genes: ere:EUBREC_1492

3. ATP:shikimate 3-phosphotransferase, EC 2.7.1.71
   Shikimate + ATP <=> 3-phosphoshikimate + ADP + H+  (cytosol)
   Genes: rix:RO1_36810 or tbi:Tbis_2209

4. L-Arogenate hydro-lyase (decarboxylating), EC 4.2.1.51, 4.2.1.91
   Pretyrosine + H+ => H2O + CO2 + L-Phenylalanine  (cytosol)
   Genes: alq:C7Y71_000395 or bfd:NCTC4823_02427 or pru:PRU_0284 or rox:BV494_18615

5. Chorismate Mutase, EC 5.4.99.5
   Chorismate => Prephenate  (cytosol)
   Genes: jar:G7057_06415

6. Prephenate Dehydratase, EC 4.2.1.51, 4.2.1.91
   Prephenate + H+ => H2O + CO2 + Phenylpyruvate  (cytosol)
   Genes: alq:C7Y71_000395 or bfd:NCTC4823_02427 or pru:PRU_0284 or rox:BV494_18615

7. L-arogenate:2-oxoglutarate aminotransferase, EC 2.6.1.57, 2.6.1.78
   Oxaloacetate + Pretyrosine <=> L-Aspartate + Prephenate  (cytosol)
   Genes: mdv:C5Q96_00430

8. ANS, EC 4.1.3.27
   L-Glutamine + Chorismate => Pyruvate + L-Glutamate + H+ + Anthranilate  (cytosol)
   Genes: coo:CCU_19220 or dai:Desaci_0847

9. ANPRT, EC 2.4.2.18
   Anthranilate + PRPP => N-5-phosphoribosyl-anthranilate + PPi + H+  (cytosol)
   Genes: eel:EUBELI_01277 or daa:AKL17_1428

10. Pra Isomerase, EC 5.3.1.24
   N-5-phosphoribosyl-anthranilate <=> 1-(2-carboxyphenylamino)-1-deoxyribulose 5-phosphate  (cytosol)
   Genes: ere:EUBREC_0263

11. 1-(2-Carboxyphenylamino)-1-deoxy-D-ribulose-5-phosphate, EC 4.1.1.48
   1-(2-carboxyphenylamino)-1-deoxyribulose 5-phosphate + H+ => Indoleglycerol phosphate + H2O + CO2  (cytosol)
   Genes: dey:HYN24_12705 or ruj:E5Z56_04155

12. (1S,2R)-1-C-(Indol-3-Yl)Glycerol 3-Phosphate D-Glyceraldehyde-3-Phosphate-Lyase, EC 4.1.2.8, 4.2.1.20
   Indoleglycerol phosphate <=> indol + Glyceraldehyde3-phosphate  (cytosol)
   Genes: dai:Desaci_0853 or ccl:Clocl_0966

13. L-Serine hydro-lyase (adding indoleglycerol-phosphate), EC 4.2.1.122, 4.2.1.20
   L-Serine + indol => L-Tryptophan + H2O  (cytosol)
   Genes: dai:Desaci_0853 or ccl:Clocl_0966

14. Chorismate Pyruvate-Lyase (Amino-Accepting; Anthranilate-Forming), EC 4.1.3.27
   NH3 + Chorismate => H2O + Pyruvate + H+ + Anthranilate  (cytosol)
   Genes: coo:CCU_19220 or dai:Desaci_0847

Genes: eel:EUBELI_01277, daa:AKL17_1428, dey:HYN24_12705, ruj:E5Z56_04155, anr:Ana3638_17875, ere:EUBREC_0263, rix:RO1_36810, tbi:Tbis_2209, ere:EUBREC_1492, alq:C7Y71_000395, bfd:NCTC4823_02427, pru:PRU_0284, rox:BV494_18615, jar:G7057_06415, coo:CCU_19220, dai:Desaci_0847, dai:Desaci_0853, ccl:Clocl_0966, mdv:C5Q96_00430